Bacterial chemotaxis - Microvirga ossetica
KEGG pathway moc02030
Organism: Microvirga ossetica (Prokaryotes > Bacteria > Alphaproteobacteria > Microvirga)
Projected from a reference pathway through KEGG orthologs, so not all of it need apply to this organism.
Class: Cellular Processes > Cell motility

Interactions and regulation (reference wiring, genes placed by orthology)
* Key: -> activation, -| inhibition, => induced expression, =| repressed expression, --- binding, -+- dissociation, ..> indirect effect, -/- lost interaction, ... state change.
* BB934_10510 [cheA]/BB934_15305 [cheA]/BB934_24515 [cheA] -> BB934_15535 [cheY]/BB934_15315 [cheY]/BB934_14825 [cheY]; BB934_10515 [cheB]/BB934_15540 [cheB]/BB934_24505 [cheB] (phosphorylation)
* BB934_10515 [cheB]/BB934_15540 [cheB]/BB934_24505 [cheB] -> BB934_15580 [mcp] group (BB934_15580 [mcp], BB934_11910 [mcp], BB934_12905 [mcp], BB934_26875 [mcp], BB934_06360 [mcp], BB934_15300 [mcp]) (demethylation, inhibition)
* BB934_15580 [mcp] group -> the complex of BB934_10490 [cheW] group (BB934_10490 [cheW], BB934_10500 [cheW], BB934_15310 [cheW], BB934_24500 [cheW]) + BB934_10510 [cheA]/BB934_15305 [cheA]/BB934_24515 [cheA]
* BB934_15535 [cheY]/BB934_15315 [cheY]/BB934_14825 [cheY] ..> the complex of BB934_15440 [fliN] + BB934_15450 [fliM] + BB934_15435 [fliG]
* BB934_15535 [cheY]/BB934_15315 [cheY]/BB934_14825 [cheY] -+- BB934_24530 [cheC]
* the complex of BB934_15440 [fliN] + BB934_15450 [fliM] + BB934_15435 [fliG] ..> the complex of BB934_15455 [motA] + BB934_15400 [motB]/BB934_08815 [motB]
* BB934_10495 [cheR]/BB934_15545 [cheR]/BB934_24510 [cheR] -> BB934_15580 [mcp] group (methylation, inhibition)
* BB934_15320 [cheZ]/BB934_14830 [cheZ] -| BB934_15535 [cheY]/BB934_15315 [cheY]/BB934_14825 [cheY] (dephosphorylation)
* BB934_15440 [fliN] -| BB934_15535 [cheY]/BB934_15315 [cheY]/BB934_14825 [cheY] (dephosphorylation)
* D-Ribose -> BB934_43425 [rbsB] group (BB934_43425 [rbsB], BB934_02200 [rbsB], BB934_10400 [rbsB], BB934_02630 [rbsB], BB934_02645 [rbsB], BB934_16380 [rbsB], BB934_21990 [rbsB], BB934_43435 [rbsB], BB934_24890 [rbsB], BB934_07085 [rbsB], BB934_25385 [rbsB])
* Dipeptide -> BB934_10530 [dppA]

Genes
* BB934_15580: chemotaxis protein [K03406]
* BB934_11910: hypothetical protein [K03406]
* BB934_12905: hypothetical protein [K03406]
* BB934_26875: hypothetical protein [K03406]
* BB934_06360: histidine kinase [K03406]
* BB934_15300: hypothetical protein [K03406]
* BB934_43425: ABC transporter substrate-binding protein [K10439]
* BB934_02200: LacI family transcriptional regulator [K10439]
* BB934_10400: ABC transporter substrate-binding protein [K10439]
* BB934_02630: ABC transporter substrate-binding protein [K10439]
* BB934_02645: ABC transporter substrate-binding protein [K10439]
* BB934_16380: ribose ABC transporter substrate-binding protein [K10439]
* BB934_21990: sugar ABC transporter substrate-binding protein [K10439]
* BB934_43435: sugar ABC transporter substrate-binding protein [K10439]
* BB934_24890: BMP family ABC transporter substrate-binding protein [K10439]
* BB934_07085: sugar ABC transporter substrate-binding protein [K10439]
* BB934_25385: ABC transporter [K10439]
* BB934_10530: peptide ABC transporter substrate-binding protein [K12368]
* BB934_10510: response regulator receiver protein [K03407; EC 2.7.13.3]
* BB934_15305: ATPase [K03407; EC 2.7.13.3]
* BB934_24515: hypothetical protein [K03407; EC 2.7.13.3]
* BB934_10490: hypothetical protein [K03408]
* BB934_10500: hypothetical protein [K03408]
* BB934_15310: chemotaxis protein CheW [K03408]
* BB934_24500: hypothetical protein [K03408]
* BB934_15535: two-component system response regulator [K03413]
* BB934_15315: two-component system response regulator [K03413]
* BB934_14825: two-component system response regulator [K03413]
* BB934_24530: chemotaxis protein CheX [K03410]
* BB934_15320: hypothetical protein [K03414]
* BB934_14830: hypothetical protein [K03414]
* BB934_10515: chemotaxis response regulator protein-glutamate methylesterase [K03412; EC 3.1.1.61, 3.5.1.44]
* BB934_15540: chemotaxis response regulator protein-glutamate methylesterase [K03412; EC 3.1.1.61, 3.5.1.44]
* BB934_24505: chemotaxis response regulator protein-glutamate methylesterase [K03412; EC 3.1.1.61, 3.5.1.44]
* BB934_10495: protein-glutamate methyltransferase [K00575; EC 2.1.1.80]
* BB934_15545: chemotaxis protein CheR [K00575; EC 2.1.1.80]
* BB934_24510: chemotaxis protein CheR [K00575; EC 2.1.1.80]
* BB934_15435: flagellar motor switch protein FliG [K02410]
* BB934_15450: flagellar motor switch protein FliM [K02416]
* BB934_15440: flagellar motor switch protein FliN [K02417]
* BB934_15455: flagellar motor stator protein MotA [K02556]
* BB934_15400: hypothetical protein [K02557]
* BB934_08815: hypothetical protein [K02557]
